AGORA2 Prevotella aurantiaca JCM 15754: Tryptophan metabolism
Organism: Prevotella aurantiaca JCM 15754
5 reactions and 3 genes.
Reactions are grouped by the subsystem they have in other AGORA2 strains.

reaction | equation | compartment | EC | gene rule | PMID
anthranilate synthase | chorismate + L-glutamine → anthranilate + L-glutamate + H+ + Pyruvate | cytoplasm | 4.1.3.27 | unknown gene and JCM15754_RS09205 | -
Tryptophanase (L-tryptophan) | H2O + L-tryptophan ⇌ Indole + Ammonium + Pyruvate | cytoplasm | 4.1.99.1 | - | -
anthranilate synthase 2 | chorismate + Ammonium → anthranilate + H2O + H+ + Pyruvate | cytoplasm | 4.1.3.27 | JCM15754_RS09205 and unknown gene | -
phosphoribosylanthranilate isomerase | N-(5-Phospho-D-ribosyl)anthranilate ⇌ 1-(2-Carboxyphenylamino)-1-deoxy-D-ribulose 5-phosphate | cytoplasm | 5.3.1.24 | JCM15754_RS09200 | -
indole-3-glycerol-phosphate synthase | 1-(2-Carboxyphenylamino)-1-deoxy-D-ribulose 5-phosphate + H+ → C-(3-Indolyl)-glycerol 3-phosphate + CO2 + H2O | cytoplasm | 4.1.1.48 | JCM15754_RS09195 | -

Genes: JCM15754_RS09205, JCM15754_RS09195, JCM15754_RS09200